Glycine biosynthesis in Arthrobacter bussei

Class: Amino-acid biosynthesis. Proteins placed by automatic annotation (unreviewed entries).

Sub-pathway: glycine from L-serine
Step 1 of 1: glycine hydroxymethyltransferase (EC 2.1.2.1). Genes: glyA (FNH21_11395, A0A7X1NR13)
  (6R)-5,10-methylene-5,6,7,8-tetrahydrofolate + glycine + H2O = (6S)-5,6,7,8-tetrahydrofolate + L-serine [RHEA:15481]
